Escherichia coli O16:H48 PG20180053
===================================

Carbohydrate-active enzymes of this genome, by CAZy family (locus or protein name [GenBank protein]).
Taxonomy ID: 2605619
Lineage: cellular organisms; Bacteria; Pseudomonadati; Pseudomonadota; Gammaproteobacteria; Enterobacterales; Enterobacteriaceae; Escherichia; Escherichia coli
Glycoside Hydrolases (GH) in 48 proteins; GlycosylTransferases (GT) in 42 proteins; Carbohydrate Esterases (CE) in 6 proteins; Carbohydrate-Binding Modules (CBM) in 10 proteins

GH1
  FYA07_05025 [QEJ39840.1]
  FYA07_22395 [QEJ42960.1]
  FYA07_04085 [QEJ39670.1]
GH2
  FYA07_17530 [QEJ42099.1]
  FYA07_03235 (EbgA) [QEJ39512.1]
  FYA07_10565 (UidA) [QEJ40841.1]
GH3
  FYA07_13295 (NagZ) [QEJ41325.1]
  FYA07_07910 (BglX) [QEJ40370.1]
GH4
  FYA07_09965 [QEJ40729.1]
  FYA07_20600 (MelA) [QEJ42634.1]
GH8
  FYA07_00930 (BcsZ) [QEJ39080.1]
GH13
  FYA07_08970 (AmyA) [QEJ40546.1]
  FYA07_19990 (TreC) [QEJ42519.1]
  FYA07_12185 [QEJ41129.1]
  FYA07_00705 (MalS) [QEJ39039.1]
GH23
  FYA07_03780 (MltC) [QEJ42995.1]
  FYA07_05785 (MltF) [QEJ39970.1]
  FYA07_12840 (EmtA) [QEJ41239.1]
  FYA07_19190 (SltY) [QEJ42382.1]
GH23+CBM50+CBM50
  FYA07_18085 (MltD) [QEJ42182.1]
GH24
  FYA07_10900 [QEJ40900.1]
  FYA07_16455 [QEJ41902.1]
GH25
  FYA07_08060 [QEJ40398.1]
GH31
  FYA07_00250 (YicI) [QEJ38954.1]
  FYA07_21615 (YihQ) [QEJ42826.1]
GH37
  FYA07_12820 [QEJ41235.1]
  FYA07_00990 (TreF) [QEJ39092.1]
GH38
  FYA07_15560 (MngB) [QEJ41744.1]
GH43+CBM91
  FYA07_17725 [QEJ42123.1]
GH63
  FYA07_03215 [QEJ39508.1]
GH65
  FYA07_12150 (YcjT) [QEJ41122.1]
GH73
  FYA07_13420 (FlgJ) [QEJ41349.1]
GH77
  FYA07_01515 (MalQ) [QEJ39192.1]
GH102
  FYA07_04530 (MltA) [QEJ39747.1]
GH103
  FYA07_05100 (MltB) [QEJ39855.1]
GH104
  FYA07_15150 [QEJ41675.1]
GH186
  FYA07_13580 (MdoG) [QEJ43079.1]
  FYA07_11590 [QEJ41023.1]
GHnc
  FYA07_00710 [QEJ39040.1]
  FYA07_22840 [QEJ43192.1]
  FYA07_22755 [QEJ43177.1]
  FYA07_04310 [QEJ39709.1]
  FYA07_13345 (YceG) [QEJ41335.1]
GT2
  FYA07_08285 (WcaA) [QEJ40436.1]
  FYA07_13715 (PgaC) [QEJ41401.1]
  FYA07_07300 (ArnC) [QEJ40256.1]
  FYA07_08305 (WcaE) [QEJ40440.1]
  FYA07_17440 [QEJ42083.1]
  FYA07_13575 (MdoH) [QEJ41380.1]
  FYA07_00455 (WaaH) [QEJ38993.1]
  FYA07_00920 (BcsA) [QEJ39078.1]
GT4
  FYA07_00375 (RfaG) [QEJ38977.1]
  FYA07_08420 [QEJ40460.1]
  FYA07_08330 (WcaI) [QEJ40444.1]
  FYA07_00390 (WaaB) [QEJ38980.1]
  FYA07_08360 (WcaL) [QEJ40450.1]
GT5
  FYA07_01455 (GlgA) [QEJ39181.1]
GT8
  FYA07_00400 (RfaJ) [QEJ38982.1]
  FYA07_00395 (WaaO) [QEJ38981.1]
GT9
  FYA07_00430 (RfaF) [QEJ38988.1]
  FYA07_00415 [QEJ38985.1]
  FYA07_00425 (RfaC) [QEJ38987.1]
  FYA07_00370 (RfaQ) [QEJ38976.1]
GT19
  FYA07_18235 (LpxB) [QEJ42206.1]
GT20
  FYA07_09130 (OtsA) [QEJ40573.1]
GT26
  FYA07_22035 (RffM) [QEJ42898.1]
GT28
  FYA07_18690 (MurG) [QEJ42293.1]
GT30
  FYA07_00365 [QEJ38975.1]
GT35
  FYA07_01510 (MalP) [QEJ39191.1]
  FYA07_01460 [QEJ39182.1]
GT51
  FYA07_02585 (MtgA) [QEJ39390.1]
  FYA07_05980 (PbpC) [QEJ40008.1]
  FYA07_18405 (MrcB) [QEJ42237.1]
  FYA07_01615 (MrcA) [QEJ39212.1]
GT56
  FYA07_22045 (RffT) [QEJ42900.1]
GT73
  FYA07_00410 (WaaZ) [QEJ38984.1]
GT83
  FYA07_07285 (ArnT) [QEJ40253.1]
GT113
  FYA07_08410 (WbbI) [QEJ43025.1]
GT119
  FYA07_16040 (MrdB) [QEJ41824.1]
  FYA07_18695 (FtsW) [QEJ42294.1]
GT120
  FYA07_22040 (WzyE) [QEJ42899.1]
GT121
  FYA07_00420 [QEJ38986.1]
GT131
  FYA07_08405 (WzY) [QEJ40458.1]
GTnc
  FYA07_16375 (NrfB) [QEJ41888.1]
  FYA07_08295 (WcaC) [QEJ40438.1]
CE4+GH153
  FYA07_13710 (PgaB) [QEJ41400.1]
CE8
  FYA07_15345 [QEJ41710.1]
CE9
  FYA07_15850 (NagA) [QEJ41793.1]
CE11
  FYA07_18660 (LpxC) [QEJ42287.1]
CEnc
  FYA07_19620 [QEJ42458.1]
  FYA07_09970 (ChbG) [QEJ40730.1]
CBM5+CBM5+CBM5+CBM5+CBM5+GH18
  FYA07_01925 (ChiA) [QEJ39272.1]
CBM34+GH13
  FYA07_17245 (MalZ) [QEJ42048.1]
CBM48+GH13
  FYA07_01445 (GlgX) [QEJ39179.1]
  FYA07_01440 (GlgB) [QEJ39178.1]
CBM50
  FYA07_04890 (NlpD) [QEJ39815.1]
  FYA07_09330 (MepM) [QEJ40610.1]
  FYA07_05275 (KbP) [QEJ39884.1]
  FYA07_04270 [QEJ39706.1]